Organism: Caenorhabditis elegans

Inferred computationally, by protein orthology, from the curated human pathway; names of forms and residue numbers follow that pathway's proteins.

Steps (the source gives no order):

(1) Glypican-1 (GPC1) binds SLIT2
Inputs: GPC1:HSPG [plasma membrane] + slt-1 [extracellular region]
Outputs: SLIT2,SLIT2 cleavage fragments:GPC1:HSPG [plasma membrane]
Where:
  GPC1:HSPG = complex of lon-2, Heparan sulfate N-acetyl-alpha-D-glucosaminide
  Heparan sulfate N-acetyl-alpha-D-glucosaminide = heparan sulfate N-acetyl-alpha-D-glucosaminide polyanion
  SLIT2,SLIT2 cleavage fragments:GPC1:HSPG = complex of GPC1:HSPG, slt-1
References, PMID: 11375980, 15063764

(2) SLITs bind keratan sulfate
Inputs: Keratan sulfate + slt-1
Outputs: SLIT2,(SLIT3):Keratan sulfate
Takes place in: extracellular region
Where:
  SLIT2,(SLIT3):Keratan sulfate = complex of Keratan sulfate, slt-1
References, PMID: 20375348

(3) ROBOs bind keratan sulfate
Inputs: Keratan sulfate [extracellular region] + Homologues of ROBO2 [plasma membrane]
Outputs: ROBO1,ROBO2:Keratan sulfate [plasma membrane]
Where:
  Homologues of ROBO2 = any of ROBO2 (C34F6.10), unc-40(22-1378)
  ROBO1,ROBO2:Keratan sulfate = complex of Keratan sulfate, Homologues of ROBO2
References, PMID: 20375348

Participating genes (sub-pathways included) (12): C34F6.10, dgn-1, hum-7, lon-2, ncam-1, rho-1, rig-3, rig-6, slt-1, unc-40, zig-1, zig-11

These steps make up the pathway: Signaling by ROBO receptors
Reactome R-CEL-376176

Part of: Axon guidance
Child pathways:
- SLIT2:ROBO1 increases RHOA activity
- Regulation of commissural axon pathfinding by SLIT and ROBO
- Regulation of expression of SLITs and ROBOs

References, PMID: 23083737, 21820427, 19741192, 18363568, 22772332, 22399681, 25300136, 27578174, 26586761